Transport in Elizabethkingia miricola
Subsystem of 172045.13 (emmamglass/ProbioticsAndWomensHealth), a genome-scale metabolic model of Elizabethkingia miricola. It holds 37 reactions.
The model file names no subsystems; reactions are grouped by the subsystem or pathway that their identifiers have in BiGG, VMH, KEGG or MetaCyc, so a group may be only a fragment of its pathway.

1. deoxyadenosine transport via diffusion (extracellular to periplasm)
   Deoxyadenosine [extracellular] <-> Deoxyadenosine [cytosol]

2. Cotransport of L-phenylalanine and H+
   2 L-Phenylalanine [extracellular] + 2 H+ [extracellular] <-> 2 L-Phenylalanine [cytosol] + 2 H+ [cytosol]

3. JM_Cre_733
   Oxaloacetate [extracellular] + Citrate [extracellular] + H+ [extracellular] <-> Oxaloacetate [cytosol] + H+ [cytosol] + Citrate [cytosol]

4. Thiamine Transport Via Abc System, EC 7.6.2.p
   Thiamin [extracellular] + H2O [extracellular] + ATP [cytosol] -> ADP [cytosol] + Phosphate [cytosol] + H+ [cytosol] + Thiamin [cytosol]

5. manganese transport in via permease (no H+)
   Mn2+ [extracellular] <-> Mn2+ [cytosol]

6. D-Fructose 6-phosphate transport via proton symport
   D-fructose-6-phosphate [extracellular] + H+ [extracellular] <-> H+ [cytosol] + D-fructose-6-phosphate [cytosol]

7. Fructose-6-phosphate transport via phosphate antiport
   2 Phosphate [extracellular] + D-fructose-6-phosphate [extracellular] <-> 2 Phosphate [cytosol] + D-fructose-6-phosphate [cytosol]

8. Biotin ABC transporter
   BIOT [extracellular] + H2O [extracellular] + ATP [cytosol] -> ADP [cytosol] + Phosphate [cytosol] + H+ [cytosol] + BIOT [cytosol]

9. deoxycytidine transport via diffusion (extracellular to periplasm)
   Deoxycytidine [extracellular] <-> Deoxycytidine [cytosol]

10. Nonpolar-Amino-Acid-Transporting Atpase, EC 3.6.3.22
   L-Tryptophan [extracellular] + H2O [extracellular] + ATP [cytosol] -> ADP [cytosol] + Phosphate [cytosol] + L-Tryptophan [cytosol] + H+ [cytosol]

11. Rxnbwi-115367.Ce
   Co2+ [extracellular] + H2O [extracellular] + ATP [cytosol] <-> ADP [cytosol] + Phosphate [cytosol] + H+ [cytosol] + Co2+ [cytosol]

12. Light_rxn_1
   2 NADPH [cytosol] + O2 [cytosol] + 14 H+ [cytosol] -> 2 H2O [extracellular] + 2 NADP [cytosol] + 12 H+ [extracellular]

13. Cotransport of L-methionine and H+
   2 L-Methionine [extracellular] + 2 H+ [extracellular] <-> 2 L-Methionine [cytosol] + 2 H+ [cytosol]

14. Oxaloacetate Decarboxylase (na pump)
   2 Na+ [extracellular] + Oxaloacetate [extracellular] + H+ [extracellular] <-> CO2 [cytosol] + Pyruvate [cytosol] + 2 Na+ [cytosol]

15. Vitamin B6 Transport (Plasma Membrane)
   Pyridoxol [extracellular] <-> Pyridoxol [cytosol]

16. Cotransport of L-leucine and H+
   2 H+ [extracellular] + 2 L-Leucine [extracellular] <-> 2 H+ [cytosol] + 2 L-Leucine [cytosol]

17. calcium efflux  via ABC system, EC 3.6.3.-, 3.6.3.8, 7.2.2.h
   H2O [extracellular] + ATP [cytosol] + Ca2+ [extracellular] <-> ADP [cytosol] + Phosphate [cytosol] + Ca2+ [cytosol] + H+ [cytosol]

18. Chloride/Proton Antiport
   2 Cl- [extracellular] + H+ [extracellular] <-> H+ [cytosol] + 2 Cl- [cytosol]

19. Cotransport of L-cysteine and H+
   2 H+ [extracellular] + 2 L-Cysteine [extracellular] <-> 2 H+ [cytosol] + 2 L-Cysteine [cytosol]

20. L-valine transport via ABC system (periplasm), EC 3.6.3.22
   L-Valine [extracellular] + H2O [extracellular] + ATP [cytosol] -> ADP [cytosol] + Phosphate [cytosol] + H+ [cytosol] + L-Valine [cytosol]

21. Mg2+-Importing Atpase, EC 3.6.3.2, 7.2.2.m
   H2O [extracellular] + ATP [cytosol] + Mg [extracellular] -> ADP [cytosol] + Phosphate [cytosol] + H+ [cytosol] + Mg [cytosol]

22. Folate Transport (Plasma Membrane)
   Folate [extracellular] <-> Folate [cytosol]

23. Phosphate-Transporting Atpase, EC 3.6.3.27, 3.A.1.7.-, 7.3.2.1
   H2O [extracellular] + Phosphate [extracellular] + ATP [cytosol] -> ADP [cytosol] + 2 Phosphate [cytosol] + H+ [cytosol]

24. TRANS-RXN-227.cm
   Citrulline [extracellular] <-> Citrulline [cytosol]

25. Cotransport of L-histidine and H+
   2 H+ [extracellular] + 2 L-Histidine [extracellular] <-> 2 H+ [cytosol] + 2 L-Histidine [cytosol]

26. Cotransport of L-glycine and H+
   2 Glycine [extracellular] + 2 H+ [extracellular] <-> 2 Glycine [cytosol] + 2 H+ [cytosol]

27. L-Lysine Transport Out Via Proton Antiport Reversible
   L-Lysine [extracellular] + H+ [extracellular] <-> L-Lysine [cytosol] + H+ [cytosol]

28. -
   L-Glutamate [extracellular] + L-Proline [extracellular] <-> L-Glutamate [cytosol] + L-Proline [cytosol]

29. aspartate-glutamate peroxisomal shuttle
   L-Glutamate [extracellular] + L-Aspartate [extracellular] <-> L-Glutamate [cytosol] + L-Aspartate [cytosol]

30. Cotransport of L-serine and H+
   2 L-Serine [extracellular] + 2 H+ [extracellular] <-> 2 L-Serine [cytosol] + 2 H+ [cytosol]

31. Trans-Rxnbwi-115637.Ce.Maizeexp.Tyr_Tyr, EC 2.A.3.1.-
   L-Tyrosine [extracellular] + H+ [extracellular] <-> H+ [cytosol] + L-Tyrosine [cytosol]

32. sodium independent glutamine/arginine exchange
   L-Arginine [extracellular] + L-Glutamine [extracellular] <-> L-Arginine [cytosol] + L-Glutamine [cytosol]

33. L-threonine  via sodium symport (periplasm)
   L-Threonine [extracellular] + Na+ [extracellular] <-> L-Threonine [cytosol] + Na+ [cytosol]

34. Cotransport of L-alanine and H+
   2 L-Alanine [extracellular] + 2 H+ [extracellular] <-> 2 L-Alanine [cytosol] + 2 H+ [cytosol]

35. Trans-Rxnbwi-115637.Ce.Maizeexp.Ile_Ile
   H+ [extracellular] + L-Isoleucine [extracellular] <-> H+ [cytosol] + L-Isoleucine [cytosol]

36. Trans-Rxnbwi-115362.Ce.Maizeexp.Asn_Asn
   L-Asparagine [extracellular] <-> L-Asparagine [cytosol]

37. glucose transport via diffusion (extracellular to periplasm)
   D-Glucose [extracellular] <-> D-Glucose [cytosol]